L-methionine biosynthesis via salvage pathway in Paucilactobacillus vaccinostercus DSM 20634

Class: Amino-acid biosynthesis. Proteins placed by automatic annotation (unreviewed entries).

Sub-pathway: S-methyl-5-thio-alpha-D-ribose 1-phosphate from S-methyl-5'-thioadenosine (hydrolase route)
Step 1 of 2: adenosylhomocysteine nucleosidase (EC 3.2.2.9). Genes: FC26_GL002409 (A0A0R2AER5)
  5'-deoxyadenosine + H2O = 5-deoxy-D-ribose + adenine [RHEA:29859]
